Protein pupylation in Nocardioides iriomotensis

Class: Protein modification. Proteins placed by automatic annotation (unreviewed entries).

Other members. Genes: pafA (ETU37_13410, A0A4Q5J264)
